Organism: Corynebacterium lactis RW2-5. Proteins placed by automatic annotation (unreviewed entries).

Sub-pathway: (S)-dihydroorotate from bicarbonate
Step 1 of 3: carbamoyl-phosphate synthase (glutamine-hydrolyzing) (EC 6.3.5.5); glutaminase (EC 3.5.1.2). Genes: carA (CLAC_06040, A0A0K2GZY9)
  hydrogencarbonate + L-glutamine + 2 ATP + H2O = carbamoyl phosphate + L-glutamate + 2 ADP + phosphate + 2 H(+) [RHEA:18633]
  L-glutamine + H2O = L-glutamate + NH4(+) [RHEA:15889]
Step 1 of 3: carbamoyl-phosphate synthase (glutamine-hydrolyzing) (EC 6.3.5.5); carbamoyl-phosphate synthase (ammonia) (EC 6.3.4.16). Genes: carB (CLAC_06045, A0A0K2H0X2)
  hydrogencarbonate + L-glutamine + 2 ATP + H2O = carbamoyl phosphate + L-glutamate + 2 ADP + phosphate + 2 H(+) [RHEA:18633]
  hydrogencarbonate + NH4(+) + 2 ATP = carbamoyl phosphate + 2 ADP + phosphate + 2 H(+) [RHEA:18029]
Step 2 of 3: aspartate carbamoyltransferase (EC 2.1.3.2). Genes: pyrB (CLAC_06030, A0A0K2H099)
  carbamoyl phosphate + L-aspartate = N-carbamoyl-L-aspartate + phosphate + H(+) [RHEA:20013]
Step 3 of 3: dihydroorotase (EC 3.5.2.3). Genes: pyrC (CLAC_06035, A0A0K2GZZ6)
  (S)-dihydroorotate + H2O = N-carbamoyl-L-aspartate + H(+) [RHEA:24296]

Sub-pathway: orotate from (S)-dihydroorotate (quinone route)
Step 1 of 1: dihydroorotate dehydrogenase (quinone) (EC 1.3.5.2). Genes: pyrD (CLAC_06400, A0A0K2H0G3)
  (S)-dihydroorotate + a quinone = orotate + a quinol [RHEA:30187]

Sub-pathway: UMP from orotate
Step 1 of 2: orotate phosphoribosyltransferase (EC 2.4.2.10). Genes: pyrE (CLAC_11180, A0A0K2H267)
  orotidine 5'-phosphate + diphosphate = orotate + 5-phospho-alpha-D-ribose 1-diphosphate [RHEA:10380]
Step 2 of 2: orotidine-5'-phosphate decarboxylase (EC 4.1.1.23). Genes: pyrF (CLAC_06050, A0A0K2GZY8)
  orotidine 5'-phosphate + H(+) = UMP + CO2 [RHEA:11596]

Pathway: UMP biosynthesis via de novo pathway (pyrimidine metabolism) in Corynebacterium lactis RW2-5.
